Monobactam biosynthesis - Pseudomonas multiresinivorans
KEGG pathway pmui00261
Organism: Pseudomonas multiresinivorans (Prokaryotes > Bacteria > other Gammaproteobacteria > Pseudomonas)
Genes are placed on KEGG's reference pathway by orthology. The organism may not use every step.
Class: Metabolism > Biosynthesis of other secondary metabolites

[Reactions]
* L-4-Hydroxyphenylglycine + L-Arginine + L-Serine => Nocardicin G. 5 ATP + 3 L-4-Hydroxyphenylglycine + L-Arginine + L-Serine + H2O <=> 5 AMP + 5 Diphosphate + Nocardicin G + L-4-Hydroxyphenylglycyl-L-arginine (R10880). Catalysed by MbtH protein: G4G71_13995.
* L-Aspartate => 4-Phospho-L-aspartate. ATP + L-Aspartate <=> ADP + 4-Phospho-L-aspartate (R00480, EC 2.7.2.4). Catalysed by aspartate kinase: G4G71_21505.
* Sulfate => Adenylyl sulfate. ATP + Sulfate <=> Diphosphate + Adenylyl sulfate (R00529, EC 2.7.7.4). Catalysed by bifunctional enzyme CysN/CysC: cysN (G4G71_27000); sulfate adenylyltransferase subunit 2: cysD (G4G71_27005).
* Pyruvate + L-Aspartate 4-semialdehyde => (2S,4S)-4-Hydroxy-2,3,4,5-tetrahydrodipicolinate. L-Aspartate 4-semialdehyde + Pyruvate <=> (2S,4S)-4-Hydroxy-2,3,4,5-tetrahydrodipicolinate + H2O (R10147, EC 4.3.3.7). Catalysed by 4-hydroxy-tetrahydrodipicolinate synthase: G4G71_10365, dapA (G4G71_15505).
* (2S,4S)-4-Hydroxy-2,3,4,5-tetrahydrodipicolinate => 2,3,4,5-Tetrahydrodipicolinate. 2,3,4,5-Tetrahydrodipicolinate + NAD+ + H2O <=> (2S,4S)-4-Hydroxy-2,3,4,5-tetrahydrodipicolinate + NADH + H+ (R04198, EC 1.17.1.8). Catalysed by 4-hydroxy-tetrahydrodipicolinate reductase: dapB (G4G71_07280).
* (2S,4S)-4-Hydroxy-2,3,4,5-tetrahydrodipicolinate => 2,3,4,5-Tetrahydrodipicolinate. 2,3,4,5-Tetrahydrodipicolinate + NADP+ + H2O <=> (2S,4S)-4-Hydroxy-2,3,4,5-tetrahydrodipicolinate + NADPH + H+ (R04199, EC 1.17.1.8). Catalysed by 4-hydroxy-tetrahydrodipicolinate reductase: dapB.

[Other genes on the map]
* asd (G4G71_20740): aspartate-semialdehyde dehydrogenase [K00133; EC 1.2.1.11]
